Pathway: Vancomycin resistance - Celeribacter indicus
KEGG pathway cid01502
Organism: Celeribacter indicus (Prokaryotes > Bacteria > Alphaproteobacteria > Celeribacter)
Derived from the reference map by orthology, which does not show that the pathway is active here.
Class: Human Diseases > Drug resistance: antimicrobial

[Genes]
  ddl (P73_3200): D-alanine--D-alanine ligase [K01921; EC 6.3.2.4]
  alr (P73_3401): alanine racemase [K01775; EC 5.1.1.1]
  P73_3211: UDP-N-acetylmuramoyl-tripeptide--D-alanyl-D-alanine ligase [K01929; EC 6.3.2.10]
  P73_4142: UDP-N-acetylmuramoyl-tripeptide--D-alanyl-D-alanine ligase [K01929; EC 6.3.2.10]
  mraY (P73_3210): phospho-N-acetylmuramoyl-pentapeptide-transferase [K01000; EC 2.7.8.13]
  murG (P73_3205): undecaprenyldiphospho-muramoylpentapeptide beta-N-acetylglucosaminyltransferase [K02563; EC 2.4.1.227]
